Organism: Gossypium hirsutum
Source: MapMan bin assignment (PLAZA 5.0)

Genes assigned to this bin (5):
Gohir.D12G017200, Gohir.A12G016600, Gohir.D07G103100, Gohir.D01G028700, Gohir.D03G101100

MapMan bin: Nucleotide metabolism > pyrimidines > catabolism > beta-ureidopropionase (PYD3)
Identifier: 6.2.4.5
Parent bin: Nucleotide metabolism > pyrimidines > catabolism
